# Pyrimidine metabolism - Azospirillum lipoferum
KEGG pathway ali00240
Organism: Azospirillum lipoferum (Prokaryotes > Bacteria > Alphaproteobacteria > Azospirillum)
Derived from the reference map by orthology, which does not show that the pathway is active here.
Class: Metabolism > Nucleotide metabolism

Pyrimidine degradation, uracil => beta-alanine, thymine => 3-aminoisobutanoate (module M00046, complete in this genome):
Step 1: Uracil <=> 5,6-Dihydrouracil. 5,6-Dihydrouracil + NAD+ <=> Uracil + NADH + H+ (R00977, EC 1.3.1.1). Catalysed by dihydropyrimidine dehydrogenase (NAD+) subunit PreT: AZOLI_p40506; dihydropyrimidine dehydrogenase (NAD+) subunit PreA: AZOLI_p40507.
Step 2: 5,6-Dihydrouracil <=> 3-Ureidopropionate. 5,6-Dihydrouracil + H2O <=> 3-Ureidopropionate (R02269, EC 3.5.2.2). Catalysed by dihydropyrimidinase: hyuA1 (AZOLI_p20261), hyuA2 (AZOLI_p40510).
Step 3: 3-Ureidopropionate => beta-Alanine. 3-Ureidopropionate + H2O <=> beta-Alanine + CO2 + Ammonia (R00905, EC 3.5.1.6). Catalysed by beta-ureidopropionase / N-carbamoyl-L-amino-acid hydrolase: amaB2 (AZOLI_p30403), amaB3 (AZOLI_p40508).
Step 4: New starting compound: Thymine <=> (R)-5,6-Dihydrothymine. (R)-5,6-Dihydrothymine + NAD+ <=> Thymine + NADH + H+ (R11026, EC 1.3.1.1). Catalysed by dihydropyrimidine dehydrogenase (NAD+) subunit PreT: AZOLI_p40506; dihydropyrimidine dehydrogenase (NAD+) subunit PreA: AZOLI_p40507.
Step 5: (R)-5,6-Dihydrothymine <=> (R)-3-Ureidoisobutyrate. (R)-5,6-Dihydrothymine + H2O <=> (R)-3-Ureidoisobutyrate (R03055, EC 3.5.2.2). Catalysed by dihydropyrimidinase: hyuA1, hyuA2.
Step 6: (R)-3-Ureidoisobutyrate => (R)-3-Amino-2-methylpropanoate. (R)-3-Ureidoisobutyrate + H2O <=> (R)-3-Amino-2-methylpropanoate + CO2 + Ammonia (R04666, EC 3.5.1.6). Catalysed by beta-ureidopropionase / N-carbamoyl-L-amino-acid hydrolase: amaB2, amaB3.

Pyrimidine ribonucleotide biosynthesis, UMP => UDP/UTP,CDP/CTP (module M00052, complete in this genome):
Step 1: UMP <=> UDP. ATP + UMP <=> ADP + UDP (R00158, EC 2.7.4.22). Catalysed by uridylate kinase: pyrH (AZOLI_1072).
Step 2: UDP <=> UTP. ATP + UDP <=> ADP + UTP (R00156, EC 2.7.4.6). Catalysed by nucleoside-diphosphate kinase: ndk (AZOLI_0990).
Step 3: UTP => CTP. ATP + UTP + Ammonia <=> ADP + Orthophosphate + CTP (R00571, EC 6.3.4.2). Catalysed by CTP synthase: pyrG (AZOLI_1224). Alternatively: ATP + UTP + L-Glutamine + H2O <=> ADP + Orthophosphate + CTP + L-Glutamate (R00573, EC 6.3.4.2). Catalysed by CTP synthase: pyrG.
Step 4: CTP <=> CDP. ATP + CDP <=> ADP + CTP (R00570, EC 2.7.4.6). Catalysed by nucleoside-diphosphate kinase: ndk.

De novo pyrimidine biosynthesis, glutamine (+ PRPP) => UMP (module M00051, partly present):
Step 1: L-Glutamine => Carbamoyl phosphate. 2 ATP + L-Glutamine + HCO3- + H2O <=> 2 ADP + Orthophosphate + L-Glutamate + Carbamoyl phosphate (R00575, EC 6.3.5.5). Catalysed by carbamoyl-phosphate synthase large subunit: carB (AZOLI_0141); carbamoyl-phosphate synthase small subunit: carA (AZOLI_0928).
Step 2: Carbamoyl phosphate => N-Carbamoyl-L-aspartate. Carbamoyl phosphate + L-Aspartate <=> Orthophosphate + N-Carbamoyl-L-aspartate (R01397, EC 2.1.3.2). Catalysed by aspartate carbamoyltransferase catalytic subunit: pyrB (AZOLI_1281).
Step 3: N-Carbamoyl-L-aspartate <=> (S)-Dihydroorotate. (S)-Dihydroorotate + H2O <=> N-Carbamoyl-L-aspartate (R01993, EC 3.5.2.3). Catalysed by dihydroorotase: pyrC2 (AZOLI_1280), pyrC1 (AZOLI_1955).
Step 4: (S)-Dihydroorotate <=> Orotate. (S)-Dihydroorotate + Quinone <=> Orotate + Hydroquinone (R01868, EC 1.3.5.2). Catalysed by dihydroorotate dehydrogenase: pyrD (AZOLI_2579).
Step 5: Orotate + 5-Phospho-alpha-D-ribose 1-diphosphate <=> Orotidine 5'-phosphate. Orotidine 5'-phosphate + Diphosphate <=> Orotate + 5-Phospho-alpha-D-ribose 1-diphosphate (R01870, EC 2.4.2.10). Catalysed by orotate phosphoribosyltransferase: pyrE (AZOLI_0615).
Step 6: Orotidine 5'-phosphate => UMP. Orotidine 5'-phosphate <=> UMP + CO2 (R00965, EC 4.1.1.23). Catalysed by orotidine-5'-phosphate decarboxylase: pyrF (AZOLI_2718).

Pyrimidine deoxyribonucleotide biosynthesis, UDP => dTTP (module M00938, partly present):
Step 1: UDP => dUDP. dUDP + Thioredoxin disulfide + H2O <=> Thioredoxin + UDP (R02018, EC 1.17.4.1). Catalysed by ribonucleoside-diphosphate reductase alpha chain: nrdJ (AZOLI_0178).
Step 2: dUDP <=> dUTP. ATP + dUDP <=> ADP + dUTP (R02331, EC 2.7.4.6). Catalysed by nucleoside-diphosphate kinase: ndk.
Step 3: dUTP => dUMP. dUTP + H2O <=> dUMP + Diphosphate (R02100, EC 3.6.1.23). Catalysed by dUTP diphosphatase: dut (AZOLI_2935).
Step 4: dUMP => dTMP. 5,10-Methylenetetrahydrofolate + dUMP + NADPH + H+ <=> Tetrahydrofolate + dTMP + NADP+ (R06613, EC 2.1.1.148). Catalysed by thymidylate synthase (FAD): thyX (AZOLI_1878).
Step 5: dTMP => dTDP. ATP + dTMP <=> ADP + dTDP (R02094, EC 2.7.4.9). Catalysed by dTMP kinase: tmk (AZOLI_1722).
Step 6: dTDP <=> dTTP. ATP + dTDP <=> ADP + dTTP (R02093, EC 2.7.4.6). Catalysed by nucleoside-diphosphate kinase: ndk.

Deoxyribonucleotide biosynthesis, ADP/GDP/CDP/UDP => dATP/dGTP/dCTP/dUTP (module M00053, partly present):
Step 1: ADP => dADP. dADP + Thioredoxin disulfide + H2O <=> Thioredoxin + ADP (R02017, EC 1.17.4.1). Catalysed by ribonucleoside-diphosphate reductase alpha chain: nrdJ.
Step 2: dADP => dATP. ATP + dADP <=> ADP + dATP (R01137, EC 2.7.4.6). Catalysed by nucleoside-diphosphate kinase: ndk.
Step 3: New starting compound: GDP => dGDP. dGDP + Thioredoxin disulfide + H2O <=> GDP + Thioredoxin (R02019, EC 1.17.4.1). Catalysed by ribonucleoside-diphosphate reductase alpha chain: nrdJ.
Step 4: dGDP => dGTP. ATP + dGDP <=> ADP + dGTP (R01857, EC 2.7.4.6). Catalysed by nucleoside-diphosphate kinase: ndk.
Step 5: New starting compound: CDP => dCDP. dCDP + Thioredoxin disulfide + H2O <=> Thioredoxin + CDP (R02024, EC 1.17.4.1). Catalysed by ribonucleoside-diphosphate reductase alpha chain: nrdJ.
Step 6: dCDP <=> dCTP. ATP + dCDP <=> ADP + dCTP (R02326, EC 2.7.4.6). Catalysed by nucleoside-diphosphate kinase: ndk.
Step 7: New starting compound: UDP => dUDP. Reaction R02018 (nrdJ), as in step 1 of module M00938.
Step 8: dUDP <=> dUTP. Reaction R02331 (ndk), as in step 2 of module M00938.

Further reactions:
- Uracil => (Z)-3-Ureidoacrylate peracid. Uracil + Reduced FMN + Oxygen <=> (Z)-3-Ureidoacrylate peracid + FMN (R09936, EC 1.14.99.46). Catalysed by flavin reductase: rutF (AZOLI_p10990).
- Uracil => UMP. UMP + Diphosphate <=> Uracil + 5-Phospho-alpha-D-ribose 1-diphosphate (R00966, EC 2.4.2.9). Catalysed by uracil phosphoribosyltransferase: upp (AZOLI_2715).
- UMP => Uridine. UMP + H2O <=> Uridine + Orthophosphate (R00963, EC 3.1.3.5). Catalysed by 5'/3'-nucleotidase: surE (AZOLI_1400); 5'-nucleotidase / UDP-sugar diphosphatase: AZOLI_p30126.
- Uracil <=> Pseudouridine 5'-phosphate. Uracil + D-Ribose 5-phosphate <=> Pseudouridine 5'-phosphate + H2O (R01055, EC 4.2.1.70). Catalysed by pseudouridylate synthase: conserved protein of unknown function (AZOLI_0131).
- dUMP => dUDP. ATP + dUMP <=> ADP + dUDP (R02098, EC 2.7.4.9). Catalysed by dTMP kinase: tmk.
- dUMP => Deoxyuridine. dUMP + H2O <=> Deoxyuridine + Orthophosphate (R02102, EC 3.1.3.5, 3.1.3.89). Catalysed by 5'/3'-nucleotidase: surE; 5'-nucleotidase: AZOLI_p20338; 5'-nucleotidase / UDP-sugar diphosphatase: AZOLI_p30126.
- Deoxyuridine <=> Uracil. Deoxyuridine + Orthophosphate <=> Uracil + 2-Deoxy-D-ribose 1-phosphate (R02484, EC 2.4.2.4). Catalysed by thymidine phosphorylase: deoA (AZOLI_p10490).
- dTMP => Thymidine. dTMP + H2O <=> Thymidine + Orthophosphate (R01569, EC 3.1.3.5, 3.1.3.89). Catalysed by 5'/3'-nucleotidase: surE; 5'-nucleotidase: AZOLI_p20338; 5'-nucleotidase / UDP-sugar diphosphatase: AZOLI_p30126.
- Thymidine <=> Thymine + 2-Deoxy-D-ribose 1-phosphate. Thymidine + Orthophosphate <=> Thymine + 2-Deoxy-D-ribose 1-phosphate (R01570, EC 2.4.2.4). Catalysed by thymidine phosphorylase: deoA.
- dTTP => dTMP. dTTP + H2O <=> dTMP + Diphosphate (R11323, EC 3.6.1.9, 3.6.1.-). Catalysed by nucleoside triphosphate diphosphatase: mazG (AZOLI_p10668); nucleoside triphosphate pyrophosphatase: AZOLI_3032, AZOLI_p40539.
- UTP => UMP. UTP + H2O <=> UMP + Diphosphate (R00662, EC 3.6.1.9, 3.6.1.-). Catalysed by nucleoside triphosphate diphosphatase: mazG; nucleoside triphosphate pyrophosphatase: AZOLI_3032, AZOLI_p40539.
- CTP => CMP. CTP + H2O <=> CMP + Diphosphate (R00515, EC 3.6.1.9, 3.6.1.-). Catalysed by nucleoside triphosphate diphosphatase: mazG; nucleoside triphosphate pyrophosphatase: AZOLI_3032, AZOLI_p40539.
- Cytosine => Uracil. Cytosine + H2O <=> Uracil + Ammonia (R00974, EC 3.5.4.1). Catalysed by cytosine/creatinine deaminase: codA (AZOLI_p10372).
- CMP => Cytidine. CMP + H2O <=> Cytidine + Orthophosphate (R00511, EC 3.1.3.5). Catalysed by 5'/3'-nucleotidase: surE; 5'-nucleotidase / UDP-sugar diphosphatase: AZOLI_p30126.
- CMP <=> CDP. ATP + CMP <=> ADP + CDP (R00512, EC 2.7.4.25). Catalysed by CMP/dCMP kinase: cmk (AZOLI_0173).
- dCMP => Deoxycytidine. dCMP + H2O <=> Deoxycytidine + Orthophosphate (R01664, EC 3.1.3.5, 3.1.3.89). Catalysed by 5'/3'-nucleotidase: surE; 5'-nucleotidase: AZOLI_p20338; 5'-nucleotidase / UDP-sugar diphosphatase: AZOLI_p30126.
- dCMP <=> dCDP. ATP + dCMP <=> ADP + dCDP (R01665, EC 2.7.4.25). Catalysed by CMP/dCMP kinase: cmk.
- 2'-Deoxy-5-hydroxymethylcytidine-5'-diphosphate => 2'-Deoxy-5-hydroxymethylcytidine-5'-triphosphate. 2'-Deoxy-5-hydroxymethylcytidine-5'-diphosphate + ATP <=> 2'-Deoxy-5-hydroxymethylcytidine-5'-triphosphate + ADP (R00139, EC 2.7.4.6). Catalysed by nucleoside-diphosphate kinase: ndk.
- Deoxycytidine => Deoxyuridine. Deoxycytidine + H2O <=> Deoxyuridine + Ammonia (R02485, EC 3.5.4.5). Catalysed by cytidine deaminase: cdd (AZOLI_p10493).
- dCTP => dUTP. dCTP + H2O <=> dUTP + Ammonia (R02325, EC 3.5.4.13). Catalysed by dCTP deaminase: dcd (AZOLI_2261).
- Cytidine => Uridine. Cytidine + H2O <=> Uridine + Ammonia (R01878, EC 3.5.4.5). Catalysed by cytidine deaminase: cdd.
- 5-Methylcytosine => Thymine. 5-Methylcytosine + H2O <=> Thymine + Ammonia (R01411, EC 3.5.4.1). Catalysed by cytosine/creatinine deaminase: codA.
- 2',3'-Cyclic UMP => 3'-UMP. 2',3'-Cyclic UMP + H2O <=> 3'-UMP (R03538, EC 3.1.4.16). Catalysed by 2',3'-cyclic-nucleotide 2'-phosphodiesterase: conserved protein of unknown function (AZOLI_0823).
- 3'-UMP => Uridine. 3'-UMP + H2O <=> Uridine + Orthophosphate (R01877, EC 3.1.3.6). Catalysed by 5'/3'-nucleotidase: surE.
- 2',3'-Cyclic CMP => 3'-CMP. 2',3'-Cyclic CMP + H2O <=> 3'-CMP (R03929, EC 3.1.4.16). Catalysed by 2',3'-cyclic-nucleotide 2'-phosphodiesterase: conserved protein of unknown function.
- 3'-CMP => Cytidine. 3'-CMP + H2O <=> Cytidine + Orthophosphate (R02370, EC 3.1.3.6). Catalysed by 5'/3'-nucleotidase: surE.

Compounds on the reference map, across all species:
UDP; DNA; RNA; CMP; CTP; L-Glutamine; UTP; Urea; beta-Alanine; UMP; Uracil; CDP; 5-Phospho-alpha-D-ribose 1-diphosphate; Carbamoyl phosphate; Thymine; Thymidine; 3-Oxopropanoate; dCMP; Orotate; Uridine; (S)-Dihydroorotate; dTDP; dTMP; dUMP; Cytosine; Malonate; 5,6-Dihydrouracil; N-Carbamoyl-L-aspartate; dCTP; dTTP; dUTP; Cytidine; Deoxyuridine; 2-Deoxy-D-ribose 1-phosphate; dCDP; Barbiturate; Deoxycytidine; 3',5'-Cyclic CMP; 3-Hydroxypropanoate; Orotidine 5'-phosphate; Pseudouridine 5'-phosphate; (R)-3-Amino-2-methylpropanoate; dUDP; 3'-UMP; Carbamate; Pseudouridine; Methylmalonate; 2',3'-Cyclic CMP; 2',3'-Cyclic UMP; 5-Methylcytosine; 3-Ureidopropionate; 5-Hydroxymethyldeoxycytidylate; 5-Methylbarbiturate; 3'-CMP; P1,P4-Bis(5'-uridyl) tetraphosphate; 2'-Deoxy-5-hydroxymethylcytidine-5'-diphosphate; 2'-Deoxy-5-hydroxymethylcytidine-5'-triphosphate; 3-Oxo-3-ureidopropanoate; (Z)-3-Ureidoacrylate peracid; (Z)-3-Peroxyaminoacrylate; Aminoacrylate; Ureidoacrylate; 3-Oxo-3-ureidoisobutyrate; (R)-5,6-Dihydrothymine; (R)-3-Ureidoisobutyrate; 3',5'-Cyclic UMP

Modules complete in this genome:
- Pyrimidine degradation, uracil => beta-alanine, thymine => 3-aminoisobutanoate (M00046)
- Pyrimidine ribonucleotide biosynthesis, UMP => UDP/UTP,CDP/CTP (M00052)

Related pathways:
- Pentose phosphate pathway; Arginine biosynthesis; Alanine, aspartate and glutamate metabolism; Valine, leucine and isoleucine degradation; beta-Alanine metabolism
